Protein homeostasis > protein quality control > ER Quality Control (ERQC) machinery > BiP chaperone system > ERdj3B-BiP-SDF2 chaperone complex
Lotus japonicus, MapMan bin assignment (PLAZA 5.0)

Identifier: 19.1.1.2.1
Parent bin: Protein homeostasis > protein quality control > ER Quality Control (ERQC) machinery > BiP chaperone system
Child terms with annotated genes: Protein homeostasis > protein quality control > ER Quality Control (ERQC) machinery > BiP chaperone system > ERdj3B-BiP-SDF2 chaperone complex > chaperone component BiP (4); Protein homeostasis > protein quality control > ER Quality Control (ERQC) machinery > BiP chaperone system > ERdj3B-BiP-SDF2 chaperone complex > co-chaperone component ERdj3a (1); Protein homeostasis > protein quality control > ER Quality Control (ERQC) machinery > BiP chaperone system > ERdj3B-BiP-SDF2 chaperone complex > component SDF2 (1)

Protein homeostasis > protein quality control > ER Quality Control (ERQC) machinery > BiP chaperone system > ERdj3B-BiP-SDF2 chaperone complex > chaperone component BiP (4):
Lj3g0004833, Lj3g0007822, Lj6g0017279, LjContig00272g0008050

Protein homeostasis > protein quality control > ER Quality Control (ERQC) machinery > BiP chaperone system > ERdj3B-BiP-SDF2 chaperone complex > co-chaperone component ERdj3a (1):
Lj1g0010215

Protein homeostasis > protein quality control > ER Quality Control (ERQC) machinery > BiP chaperone system > ERdj3B-BiP-SDF2 chaperone complex > component SDF2 (1):
- Lj1g0004529
